Organism: Schrenkiella parvula
Source: MapMan bin assignment (PLAZA 5.0)

Cysteine-type peptidase activities (49):
Sp1g01380 Sp1g08480 Sp1g18550 Sp1g20870 Sp1g25020 Sp1g25030 Sp1g25040 Sp1g34270 Sp1g34740 Sp1g41030 Sp2g01930 Sp2g06010 Sp2g07820 Sp2g10810 Sp2g12050 Sp2g22360 Sp3g06030 Sp3g17450 Sp3g17460 Sp3g17470 Sp3g18240 Sp4g00600 Sp4g02880 Sp4g04200 Sp4g05830
Sp4g10200 Sp4g16430 Sp5g07480 Sp5g12730 Sp5g35060 Sp6g01520 Sp6g06115 Sp6g06120 Sp6g12360 Sp6g21960 Sp7g14700 Sp7g16680 Sp7g21060 Sp7g23700 Sp7g23720 Sp7g28420 Sp7g28430 Sp7g29770 Sp7g30720 Sp7g33140 Sp7g34890 Sp7g36740 SpUn0059_0020 SpUn0092_0040

Serine-type peptidase activities (152):
Sp6g35640, Sp3g06900, Sp3g12310, Sp7g05540, Sp6g22430, Sp7g28480, Sp4g23460, Sp5g21270, Sp5g05830, Sp1g16570, Sp3g15380, Sp4g29330, Sp3g08690, Sp6g05440, Sp7g03560, Sp5g21280, SpUn0301_0010, Sp4g29860, Sp7g33940, Sp1g11310, Sp1g09770, Sp1g17940, Sp2g09320, Sp1g01580, Sp4g10740,
Sp5g08600, Sp1g28020, Sp7g18940, Sp4g18030, Sp2g02260, Sp1g26500, Sp5g30610, Sp3g22960, Sp7g01830, Sp4g02060, Sp7g09690, Sp5g14890, Sp6g20880, Sp2g11850, Sp2g03370, Sp3g30070, Sp6g13260, Sp7g19410, Sp1g02930, Sp7g28680, Sp2g10540, Sp6g31650, Sp6g20510, Sp1g17580, Sp2g21140,
Sp6g31170, Sp3g06860, Sp4g15870, Sp1g13390, Sp6g20890, Sp2g23930, Sp7g01770, Sp3g24330, Sp1g28050, Sp5g23760, Sp4g01870, Sp1g00410, Sp4g18040, Sp7g15700, Sp4g03280, Sp1g28770, Sp4g22130, Sp4g11860, Sp6g21490, Sp7g32740, SpUn0042_0020, Sp7g27820, Sp6g39130, Sp5g13180, SpUn0237_0010,
Sp7g17150, Sp6g00310, Sp2g10340, Sp6g11300, Sp6g13970, Sp3g10450, Sp6g20870, Sp1g11010, Sp6g22300, Sp7g19400, Sp1g22950, Sp3g31510, Sp4g02920, Sp6g27530, Sp3g15750, Sp4g02910, Sp5g21610, Sp6g22550, Sp7g21150, Sp1g39140, Sp2g28860, Sp3g08720, Sp6g22420, Sp3g26590, Sp4g01860,
Sp1g24540, Sp6g13090, Sp4g01990, Sp2g01460, Sp4g02040, Sp5g16250, Sp7g19750, SpUn0245_0010, Sp5g20580, Sp2g29590, Sp2g21890, Sp2g12510, Sp7g02240, Sp4g05420, Sp1g32890, Sp3g02390, Sp6g22560, Sp2g03380, Sp3g01170, Sp1g36820, Sp3g12530, Sp6g06870, Sp5g00080, Sp2g14310, Sp6g20800,
Sp4g02020, Sp1g24300, Sp3g23100, Sp5g33030, Sp5g29190, Sp6g34700, Sp2g10530, Sp4g09960, Sp1g26630, Sp5g03640, Sp7g23390, Sp6g24730, Sp7g18790, Sp2g16970, Sp6g33740, Sp4g02000, Sp5g10270, Sp2g29300, Sp1g16630, Sp3g32560, Sp1g10360, Sp1g32080, Sp6g15500, Sp1g30100, Sp6g27520,
Sp5g04420, Sp2g20820

Aspartic-type peptidase activities (65):
Sp1g00990, Sp1g02220, Sp1g02230, Sp1g04660, Sp1g06860, Sp1g08340, Sp1g10560, Sp1g22700, Sp1g27250, Sp1g33420, Sp1g35960, Sp2g02340, Sp2g05940, Sp2g07890, Sp2g09940, Sp2g14130, Sp2g14960, Sp2g18780, Sp2g22630, Sp3g01770, Sp3g10860, Sp3g16580, Sp3g18050, Sp3g31170, Sp4g02840,
Sp4g11030, Sp4g11310, Sp4g17850, Sp4g18940, Sp4g21970, Sp4g23360, Sp4g25110, Sp5g01550, Sp5g03910, Sp5g06940, Sp5g08010, Sp5g09800, Sp5g10870, Sp5g10880, Sp5g10890, Sp5g12060, Sp5g17010, Sp5g18810, Sp5g19920, Sp5g21240, Sp5g32640, Sp5g34780, Sp6g04440, Sp6g22570, Sp6g25240,
Sp6g25260, Sp6g25270, Sp6g32690, Sp6g33320, Sp6g35850, Sp6g40250, Sp7g04610, Sp7g05910, Sp7g07600, Sp7g15170, Sp7g27830, Sp7g31220, Sp7g33660, SpUn0582_0010, SpUn0582_0020

Threonine-type peptidase activities (5):
Sp7g27120, Sp7g27130, Sp7g27140, Sp7g36240, Sp7g36250

Metallopeptidase activities (64):
Sp1g05190, Sp1g05610, Sp1g06240, Sp1g11780, Sp1g21470, Sp1g29950, Sp1g33520, Sp1g38410, Sp2g00910, Sp2g04640, Sp2g07000, Sp2g14990, Sp2g16240, Sp2g16430, Sp2g28710, Sp3g01910, Sp4g03140, Sp4g06130, Sp4g06590, Sp4g11900, Sp4g13440, Sp4g24050, Sp4g26260, Sp4g27100, Sp4g27270,
Sp5g03190, Sp5g05130, Sp5g07730, Sp5g14670, Sp5g22350, Sp5g22680, Sp5g22720, Sp5g25290, Sp5g26720, Sp6g00820, Sp6g12510, Sp6g13730, Sp6g13950, Sp6g13960, Sp6g15350, Sp6g16170, Sp6g18430, Sp6g18480, Sp6g20570, Sp6g24650, Sp6g30500, Sp6g32890, Sp6g38110, Sp7g01130, Sp7g08250,
Sp7g08320, Sp7g14150, Sp7g14310, Sp7g15260, Sp7g28790, Sp7g30840, Sp7g34720, SpUn0015_0150, SpUn0022_0010, SpUn0026_0070, SpUn0029_0030, SpUn0031_0050, SpUn0050_0010, SpUn0191_0010

Protease inhibitor activities (22):
Sp1g15940, Sp1g34700, Sp2g08390, Sp2g08400, Sp2g10200, Sp2g12280, Sp2g30790, Sp3g10620, Sp4g14360, Sp4g17790, Sp4g21250, Sp4g23200, Sp5g12080, Sp5g12130, Sp5g12140, Sp5g27360, Sp5g28230, Sp5g28240, Sp5g28260, Sp6g31490, Sp7g15050, SpUn1030_0010

MapMan bin: Protein homeostasis > proteolysis
Identifier: 19.4
Parent bin: Protein homeostasis
Child terms with annotated genes: Protein homeostasis > proteolysis > cysteine-type peptidase activities (49); Protein homeostasis > proteolysis > serine-type peptidase activities (152); Protein homeostasis > proteolysis > aspartic-type peptidase activities (65); Protein homeostasis > proteolysis > threonine-type peptidase activities (5); Protein homeostasis > proteolysis > metallopeptidase activities (64); Protein homeostasis > proteolysis > protease inhibitor activities (22)
